Organism: Acetatifactor muris. Proteins placed by automatic annotation (unreviewed entries).

Sub-pathway: FMN from riboflavin (ATP route)
Step 1 of 1: riboflavin kinase (EC 2.7.1.26); FAD synthase (EC 2.7.7.2). Genes: ribF (AMURIS_00683, A0A2K4ZBZ0)
  riboflavin + ATP = FMN + ADP + H(+) [RHEA:14357]
  FMN + ATP + H(+) = FAD + diphosphate [RHEA:17237]

Pathway: FMN biosynthesis (cofactor biosynthesis) in Acetatifactor muris.
